NAD biosynthesis in Methanospirillum hungatei JF-1

Genome GCF_000013445.1 (Euryarchaeota); 5 of 9 orthologous groups present.

- NadA, Quinolinate synthase (COG0379; EC 2.5.1.72): MHUN_RS11450 (WP_011449165.1, 330 aa), MHUN_RS12240 (WP_011449315.1, 300 aa)
  iminosuccinate + dihydroxyacetone phosphate = quinolinate + phosphate + 2 H2O + H(+)
- NadC, Nicotinate-nucleotide pyrophosphorylase (COG0157; EC 2.4.2.19): MHUN_RS10530 (WP_048067448.1, 284 aa), MHUN_RS12235 (WP_011449314.1, 283 aa)
  nicotinate beta-D-ribonucleotide + CO2 + diphosphate = quinolinate + 5-phospho-alpha-D-ribose 1-diphosphate + 2 H(+)
- PncB, Nicotinate phosphoribosyltransferase (COG1488; EC 6.3.4.21): MHUN_RS13525 (WP_011449547.1, 458 aa)
  5-phospho-alpha-D-ribose 1-diphosphate + nicotinate + ATP + H2O = nicotinate beta-D-ribonucleotide + ADP + phosphate + diphosphate
- NadE, NAD+ synthase (COG0171; EC 6.3.1.5): MHUN_RS13565 (WP_011449555.1, 245 aa)
  deamido-NAD(+) + NH4(+) + ATP = AMP + diphosphate + NAD(+) + H(+)
- NadR, Nicotinamide mononucleotide adenylyltransferase (COG1056; EC 2.7.7.1): MHUN_RS15240 (WP_011449860.1, 174 aa)
  beta-nicotinamide D-ribonucleotide + ATP + H(+) = diphosphate + NAD(+)
Not found in this genome: NadB (COG0029), NadD (COG1057), PncC (COG1546), NadR3 (COG3172)
